Organism: Cucumis sativus
Source: MapMan bin assignment (MapMan store resource 536)

Genes assigned to this bin (2):
- csav3_3g028140
- csav3_2g011260

MapMan bin: RNA biosynthesis > organelle machinery > RNA polymerase activities > plastid-encoded RNA polymerase (PEP) complex > PEP assembly/activity regulation > regulatory factor (NCP/RCB)
Identifier: 15.6.1.2.4.3
Parent bin: RNA biosynthesis > organelle machinery > RNA polymerase activities > plastid-encoded RNA polymerase (PEP) complex > PEP assembly/activity regulation
